One subsystem of EMBL GEMs Mastigocladus laminosus UU774, a genome-scale metabolic model of Mastigocladus laminosus UU774: 3 reactions.
The model file names no subsystems; reactions are grouped by the subsystem or pathway that their identifiers have in BiGG, VMH, KEGG or MetaCyc, so a group may be only a fragment of its pathway.

reaction | equation | compartment | EC | gene rule | PMID
Galactose 1 phosphate uridylyltransferase | Alpha-D-Galactose 1-phosphate + H+ + UTP <=> Diphosphate + UDPgalactose | cytosol | 2.7.7.64 | - | -
Beta-glucuronidase (tryptophanyl) | H2O + Tryptophanyl-beta-D-glucuronide => D-Glucuronate + H+ + L-Tryptophan | cytosol | - | - | -
Glucuronosyltransferase (tryptophanyl) | L-Tryptophan + UDP-D-glucuronate <=> UDP + Tryptophanyl-beta-D-glucuronide | cytosol | - | - | -

Subsystem: Galactose metabolism